Tyrosine metabolism in Roseivivax lentus DSM 29430
Subsystem of EMBL GEMs Roseivivax lentus DSM 29430, a genome-scale metabolic model of Roseivivax lentus DSM 29430. It holds 6 reactions and 5 genes.
The model file names no subsystems; reactions are grouped by the subsystem or pathway that their identifiers have in BiGG, VMH, KEGG or MetaCyc, so a group may be only a fragment of its pathway.

reaction | equation | compartment | EC | gene rule | PMID
34HPPOR: 4 Hydroxyphenylpyruvateoxygen oxidoreductase | 3-(4-Hydroxyphenyl)pyruvate + O2 -> CO2 + Homogentisate | cytosol | 1.13.11.27 | WP_076448892.1 | -
HGNTOR: Homogentisateoxygen 1 2 oxidoreductase  decyclizing | O2 + Homogentisate -> H+ + 4 Maleylacetoacetate | cytosol | 1.13.11.5 | WP_076449642.1 | -
MACACI: Maleylacetoacetate isomerase | 4 Maleylacetoacetate -> 4 Fumarylacetoacetate | cytosol | 5.2.1.2 | WP_076444654.1 | -
FUMAC: Fumarylacetoacetase | H2O + 4 Fumarylacetoacetate -> Acetoacetate + Fumarate + H+ | cytosol | 3.7.1.2 | WP_076449532.1 | -
5CM2HMUDI: 5 carboxymethyl 2 hydroxymuconate delta isomerase | 5-Carboxymethyl-2-hydroxymuconate -> 5-Carboxy-2-oxohept-3-enedioate | cytosol | 5.3.3.10 | - | -
HHDDI: 2-hydroxyhepta-2,4-diene-1,7-dioate isomerase | 2-Hydroxyhepta-2-4-dienedioate <-> 2-Oxohept-3-ene-1,7-dioate | cytosol | - | WP_076449203.1 | -

Genes: WP_076448892.1, WP_076449532.1, WP_076449642.1, WP_076449203.1, WP_076444654.1